Organism: Hydrogenobaculum sp. 3684, genome GCF_000213785.1 (Aquificota); 4 of 10 orthologous groups of one pathway present.

- ThrA, Homoserine dehydrogenase (COG0460; EC 1.1.1.3): HYD3684_RS07035 (WP_015419971.1, 427 aa)
  (1) L-homoserine + NAD(+) = L-aspartate 4-semialdehyde + NADH + H(+). (2) L-homoserine + NADP(+) = L-aspartate 4-semialdehyde + NADPH + H(+)
- MetE, Methionine synthase II (cobalamin-independent) (COG0620; EC 2.1.1.14): HYD3684_RS07460 (WP_015420046.1, 755 aa)
  5-methyltetrahydropteroyltri-L-glutamate + L-homocysteine = tetrahydropteroyltri-L-glutamate + L-methionine
- MetK, S-adenosylmethionine synthetase (COG0192; EC 2.5.1.6): HYD3684_RS00860 (WP_015418808.1, 372 aa)
  L-methionine + ATP + H2O = S-adenosyl-L-methionine + phosphate + diphosphate
- MetK2, Archaeal S-adenosylmethionine synthetase (COG1812; EC 2.5.1.6): HYD3684_RS03700 (WP_015419348.1, 399 aa)
  L-methionine + ATP + H2O = S-adenosyl-L-methionine + phosphate + diphosphate
Not found in this genome: MetA (COG1897), MetC (COG0626), MET2 (COG2021), MET17 (COG2873), MetH1 (COG0646), MetH2 (COG1410)

Pathway or system: Methionine biosynthesis.
